Biotin metabolism - Leuconostoc sp. C2
KEGG pathway lec00780
Organism: Leuconostoc sp. C2 (Prokaryotes > Bacteria > Bacilli > Leuconostoc)
Genes are placed on KEGG's reference pathway by orthology. The organism may not use every step.
Class: Metabolism > Metabolism of cofactors and vitamins

Pimeloyl-ACP biosynthesis, BioC-BioH pathway, malonyl-ACP => pimeloyl-ACP (module M00572, partly present)
1) Malonyl-[acyl-carrier protein] => Malonyl-[acp] methyl ester. Reaction R09543. No gene is listed for this step.
2) Malonyl-[acp] methyl ester => 3-Ketoglutaryl-[acp] methyl ester. Malonyl-[acp] methyl ester + Malonyl-[acyl-carrier protein] <=> 3-Ketoglutaryl-[acp] methyl ester + CO2 + Acyl-carrier protein (R10115, EC 2.3.1.179). Catalysed by 3-oxoacyl-[acyl-carrier-protein] synthase II: LGMK_07140.
3) 3-Ketoglutaryl-[acp] methyl ester => 3-Hydroxyglutaryl-[acp] methyl ester. 3-Ketoglutaryl-[acp] methyl ester + NADPH + H+ <=> 3-Hydroxyglutaryl-[acp] methyl ester + NADP+ (R10116, EC 1.1.1.100). Catalysed by 3-oxoacyl-[acyl-carrier protein] reductase: fabG (LGMK_02345), LGMK_07145.
4) 3-Hydroxyglutaryl-[acp] methyl ester => Enoylglutaryl-[acp] methyl ester. 3-Hydroxyglutaryl-[acp] methyl ester <=> Enoylglutaryl-[acp] methyl ester + H2O (R10117, EC 4.2.1.59). Catalysed by 3-hydroxyacyl-[acyl-carrier-protein] dehydratase: LGMK_07130, LGMK_07175.
5) Enoylglutaryl-[acp] methyl ester => Glutaryl-[acp] methyl ester. Enoylglutaryl-[acp] methyl ester + NADPH + H+ <=> Glutaryl-[acp] methyl ester + NADP+ (R10118, EC 1.3.1.10). Catalysed by enoyl-[acyl-carrier protein] reductase I: LGMK_08330.
6) Glutaryl-[acp] methyl ester => 3-Ketopimeloyl-[acp] methyl ester. Glutaryl-[acp] methyl ester + Malonyl-[acyl-carrier protein] <=> 3-Ketopimeloyl-[acp] methyl ester + CO2 + Acyl-carrier protein (R10119, EC 2.3.1.179). Catalysed by 3-oxoacyl-[acyl-carrier-protein] synthase II: LGMK_07140.
7) 3-Ketopimeloyl-[acp] methyl ester => 3-Hydroxypimeloyl-[acp] methyl ester. 3-Ketopimeloyl-[acp] methyl ester + NADPH + H+ <=> 3-Hydroxypimeloyl-[acp] methyl ester + NADP+ (R10120, EC 1.1.1.100). Catalysed by 3-oxoacyl-[acyl-carrier protein] reductase: fabG, LGMK_07145.
8) 3-Hydroxypimeloyl-[acp] methyl ester => Enoylpimeloyl-[acp] methyl ester. 3-Hydroxypimeloyl-[acp] methyl ester <=> Enoylpimeloyl-[acp] methyl ester + H2O (R10121, EC 4.2.1.59). Catalysed by 3-hydroxyacyl-[acyl-carrier-protein] dehydratase: LGMK_07130, LGMK_07175.
9) Enoylpimeloyl-[acp] methyl ester => Pimeloyl-[acyl-carrier protein] methyl ester. Enoylpimeloyl-[acp] methyl ester + NADPH + H+ <=> Pimeloyl-[acyl-carrier protein] methyl ester + NADP+ (R10122, EC 1.3.1.10). Catalysed by enoyl-[acyl-carrier protein] reductase I: LGMK_08330.
10) Pimeloyl-[acyl-carrier protein] methyl ester => Pimeloyl-[acyl-carrier protein]. Reaction R09725. No gene is listed for this step.

Further reactions
* 8-Amino-7-oxononanoate => 7,8-Diaminononanoate. L-Lysine + 8-Amino-7-oxononanoate <=> L-2-Aminoadipate 6-semialdehyde + 7,8-Diaminononanoate (R10699, EC 2.6.1.105). Catalysed by lysine---8-amino-7-oxononanoate aminotransferase: LGMK_07195.
* 7,8-Diaminononanoate => Dethiobiotin. ATP + 7,8-Diaminononanoate + CO2 <=> ADP + Orthophosphate + Dethiobiotin (R03182, EC 6.3.3.3). Catalysed by dethiobiotin synthetase: LGMK_07190.
* 8-Amino-7-(carboxyamino)nonanoate => Dethiobiotin. 8-Amino-7-(carboxyamino)nonanoate + ATP <=> Dethiobiotin + ADP + Orthophosphate (R12934, EC 6.3.3.3). Catalysed by dethiobiotin synthetase: LGMK_07190.
* Biotin => Biotinyl-5'-AMP. ATP + Biotin <=> Diphosphate + Biotinyl-5'-AMP (R01074, EC 6.3.4.15). Catalysed by BirA family transcriptional regulator, biotin operon repressor / biotin---[acetyl-CoA-carboxylase] ligase: LGMK_07205, LGMK_08225.
* Biotinyl-5'-AMP => Holo-[carboxylase]. Biotinyl-5'-AMP + Apo-[carboxylase] <=> AMP + Holo-[carboxylase] (R05145, EC 6.3.4.15). Catalysed by BirA family transcriptional regulator, biotin operon repressor / biotin---[acetyl-CoA-carboxylase] ligase: LGMK_07205, LGMK_08225.
